L-isoleucine biosynthesis in Bifiguratus adelaidae

Class: Amino-acid biosynthesis. Proteins placed by automatic annotation (unreviewed entries).

Sub-pathway: 2-oxobutanoate from pyruvate
Step 3 of 3: 3-isopropylmalate dehydrogenase (EC 1.1.1.85). Genes: BZG36_02068 (A0A261Y210)
  (2R,3S)-3-isopropylmalate + NAD(+) = 4-methyl-2-oxopentanoate + CO2 + NADH [RHEA:32271]

Sub-pathway: L-isoleucine from 2-oxobutanoate
Step 3 of 4: dihydroxy-acid dehydratase (EC 4.2.1.9). Genes: BZG36_01556 (A0A261Y412)
  (2R,3R)-2,3-dihydroxy-3-methylpentanoate = (S)-3-methyl-2-oxopentanoate + H2O [RHEA:27694]
  (2R)-2,3-dihydroxy-3-methylbutanoate = 3-methyl-2-oxobutanoate + H2O [RHEA:24809]

Not placed at a step:
Other members. Genes: BZG36_03971 (A0A261XXB5), BZG36_02067 (A0A261Y1X3)
